Pathway: Nucleotide excision repair - Neobacillus phoenicis
KEGG pathway npg03420
Organism: Neobacillus phoenicis (Prokaryotes > Bacteria > Bacilli > Neobacillus)
Derived from the reference map by orthology, which does not show that the pathway is active here.
Only part of this genome's gene assignments is listed here.
Class: Genetic Information Processing > Replication and repair

Genes:
uvrB (AA0X95_07225): excinuclease ABC subunit B [K03702]
